Organism: Pseudidiomarina donghaiensis. Proteins placed by automatic annotation (unreviewed entries).

Sub-pathway: L-histidine from 5-phospho-alpha-D-ribose 1-diphosphate
Step 1 of 9: ATP phosphoribosyltransferase (EC 2.4.2.17). Genes: hisG (CWE24_03795, A0A432XLP5)
  1-(5-phospho-beta-D-ribosyl)-ATP + diphosphate = 5-phospho-alpha-D-ribose 1-diphosphate + ATP [RHEA:18473]
Step 3 of 9: phosphoribosyl-AMP cyclohydrolase (EC 3.5.4.19); phosphoribosyl-ATP diphosphatase (EC 3.6.1.31). Genes: hisI (CWE24_03760, A0A432XLN7)
  1-(5-phospho-beta-D-ribosyl)-5'-AMP + H2O = 1-(5-phospho-beta-D-ribosyl)-5-[(5-phospho-beta-D-ribosylamino)methylideneamino]imidazole-4-carboxamide [RHEA:20049]
  1-(5-phospho-beta-D-ribosyl)-ATP + H2O = 1-(5-phospho-beta-D-ribosyl)-5'-AMP + diphosphate + H(+) [RHEA:22828]
Step 4 of 9: 1-(5-phosphoribosyl)-5-[(5-phosphoribosylamino)methylideneamino]imidazole-4-carboxamide isomerase (EC 5.3.1.16). Genes: hisA (CWE24_03770, A0A432XLP3)
  1-(5-phospho-beta-D-ribosyl)-5-[(5-phospho-beta-D-ribosylamino)methylideneamino]imidazole-4-carboxamide = 5-[(5-phospho-1-deoxy-D-ribulos-1-ylimino)methylamino]-1-(5-phospho-beta-D-ribosyl)imidazole-4-carboxamide [RHEA:15469]
Step 5 of 9: imidazole glycerol-phosphate synthase (EC 4.3.2.10). Genes: CWE24_03765 (A0A432XLR6)
  5-[(5-phospho-1-deoxy-D-ribulos-1-ylimino)methylamino]-1-(5-phospho-beta-D-ribosyl)imidazole-4-carboxamide + L-glutamine = D-erythro-1-(imidazol-4-yl)glycerol 3-phosphate + 5-amino-1-(5-phospho-beta-D-ribosyl)imidazole-4-carboxamide + L-glutamate + H(+) [RHEA:24793]
Step 5 of 9: imidazole glycerol-phosphate synthase (EC 4.3.2.10); glutaminase (EC 3.5.1.2). Genes: hisH (CWE24_03775, A0A432XLN2)
  5-[(5-phospho-1-deoxy-D-ribulos-1-ylimino)methylamino]-1-(5-phospho-beta-D-ribosyl)imidazole-4-carboxamide + L-glutamine = D-erythro-1-(imidazol-4-yl)glycerol 3-phosphate + 5-amino-1-(5-phospho-beta-D-ribosyl)imidazole-4-carboxamide + L-glutamate + H(+) [RHEA:24793]
  L-glutamine + H2O = L-glutamate + NH4(+) [RHEA:15889]
Step 6 of 9: imidazoleglycerol-phosphate dehydratase (EC 4.2.1.19); histidinol-phosphatase (EC 3.1.3.15). Genes: hisB (CWE24_03780, A0A432XLP8)
  D-erythro-1-(imidazol-4-yl)glycerol 3-phosphate = 3-(imidazol-4-yl)-2-oxopropyl phosphate + H2O [RHEA:11040]
  L-histidinol phosphate + H2O = L-histidinol + phosphate [RHEA:14465]
Step 7 of 9: histidinol-phosphate transaminase (EC 2.6.1.9). Genes: hisC (CWE24_03785, A0A432XLQ0), hisC (CWE24_05745, A0A432XMN8)
  L-histidinol phosphate + 2-oxoglutarate = 3-(imidazol-4-yl)-2-oxopropyl phosphate + L-glutamate [RHEA:23744]
Step 9 of 9: histidinol dehydrogenase (EC 1.1.1.23). Genes: hisD (CWE24_03790, A0A432XMV2)
  L-histidinol + 2 NAD(+) + H2O = L-histidine + 2 NADH + 3 H(+) [RHEA:20641]

Pathway: L-histidine biosynthesis (amino-acid biosynthesis) in Pseudidiomarina donghaiensis.
